EMBL GEMs Pseudomonas fulva 12 X: Purine and Pyrimidine Biosynthesis
Organism: Pseudomonas fulva 12 X
21 reactions and 21 genes.
The model file names no subsystems; reactions are grouped by the subsystem or pathway that their identifiers have in BiGG, VMH, KEGG or MetaCyc, so a group may be only a fragment of its pathway.

reaction | equation | compartment | EC | gene rule | PMID
ADSS: Adenylosuccinate synthase | L-Aspartate + GTP + IMP -> N6-(1,2-Dicarboxyethyl)-AMP + GDP + 2 H+ + Phosphate | cytosol | 6.3.4.4 | WP_013793178.1 | -
ADSL1r: Adenylsuccinate lyase | N6-(1,2-Dicarboxyethyl)-AMP <-> AMP + Fumarate | cytosol | 4.3.2.2 | WP_013791417.1 | -
ADSL2r: Adenylosuccinate lyase | (S)-2-[5-Amino-1-(5-phospho-D-ribosyl)imidazole-4-carboxamido]succinate <-> 5-Amino-1-(5-Phospho-D-ribosyl)imidazole-4-carboxamide + Fumarate | cytosol | 4.3.2.2 | WP_013791417.1 | -
AICART: Phosphoribosylaminoimidazolecarboxamide formyltransferase | 10-Formyltetrahydrofolate + 5-Amino-1-(5-Phospho-D-ribosyl)imidazole-4-carboxamide <-> 5-Formamido-1-(5-phospho-D-ribosyl)imidazole-4-carboxamide + 5,6,7,8-Tetrahydrofolate | cytosol | 2.1.2.3 | WP_013793096.1 | -
IMPC: IMP cyclohydrolase | H2O + IMP <-> 5-Formamido-1-(5-phospho-D-ribosyl)imidazole-4-carboxamide | cytosol | 3.5.4.10 | WP_013793096.1 | -
GARFT: Phosphoribosylglycinamide formyltransferase | 10-Formyltetrahydrofolate + N1-(5-Phospho-D-ribosyl)glycinamide <-> N2-Formyl-N1-(5-phospho-D-ribosyl)glycinamide + H+ + 5,6,7,8-Tetrahydrofolate | cytosol | 2.1.2.2 | WP_013790610.1 | -
PRFGS: Phosphoribosylformylglycinamidine synthase | ATP + N2-Formyl-N1-(5-phospho-D-ribosyl)glycinamide + L-Glutamine + H2O -> ADP + 2-(Formamido)-N1-(5-phospho-D-ribosyl)acetamidine + L-Glutamate + H+ + Phosphate | cytosol | 6.3.5.3 | WP_013790502.1 | -
PRAIS: Phosphoribosylaminoimidazole synthase | ATP + 2-(Formamido)-N1-(5-phospho-D-ribosyl)acetamidine -> ADP + 5-amino-1-(5-phospho-D-ribosyl)imidazole + 2 H+ + Phosphate | cytosol | 6.3.3.1 | WP_013790611.1 | -
ASPCT: Aspartate carbamoyltransferase | L-Aspartate + Carbamoyl phosphate -> N-Carbamoyl-L-aspartate + H+ + Phosphate | cytosol | 2.1.3.2 | WP_013789441.1 | -
DHORTS: Dihydroorotase | (S)-Dihydroorotate + H2O <-> N-Carbamoyl-L-aspartate + H+ | cytosol | 3.5.2.3 | WP_013789440.1 or WP_013790447.1 | -
CTPS2: CTP synthase (glutamine) | ATP + L-Glutamine + H2O + UTP -> ADP + CTP + L-Glutamate + 2 H+ + Phosphate | cytosol | 6.3.4.2 | WP_013792500.1 | -
DHORDi: Dihydoorotic acid dehydrogenase  irreversible | (S)-Dihydroorotate + O2 -> Hydrogen peroxide + Orotate | cytosol | 1.3.99.11 | WP_013790956.1 | -
ORPT: Orotate phosphoribosyltransferase | Orotidine 5'-phosphate + Diphosphate <-> Orotate + 5-Phospho-alpha-D-ribose 1-diphosphate | cytosol | 2.4.2.10 | WP_013789318.1 | -
GLUPRT: Glutamine phosphoribosyldiphosphate amidotransferase | L-Glutamine + H2O + 5-Phospho-alpha-D-ribose 1-diphosphate -> L-Glutamate + Diphosphate + 5-Phospho-beta-D-ribosylamine | cytosol | 2.4.2.14 | WP_013792154.1 | -
PRAGSr: Phosphoribosylglycinamide synthase | ATP + Glycine + 5-Phospho-beta-D-ribosylamine <-> ADP + N1-(5-Phospho-D-ribosyl)glycinamide + H+ + Phosphate | cytosol | 6.3.4.13 | WP_013793097.1 | -
GART: GAR transformylase-T | ATP + Formate + N1-(5-Phospho-D-ribosyl)glycinamide -> ADP + N2-Formyl-N1-(5-phospho-D-ribosyl)glycinamide + H+ + Phosphate | cytosol | 2.1.2.- | WP_013790148.1 | -
IMPD: IMP dehydrogenase | H2O + IMP + NAD+ -> H+ + NADH + Xanthosine 5'-phosphate | cytosol | 1.1.1.205 | WP_013790486.1 or WP_013792942.1 | -
GMPS: GMP synthase | ATP + Ammonium + Xanthosine 5'-phosphate -> AMP + GMP + 2 H+ + Diphosphate | cytosol | 6.3.5.2 | WP_013791200.1 | -
GMPS2: GMP synthase | ATP + L-Glutamine + H2O + Xanthosine 5'-phosphate -> AMP + L-Glutamate + GMP + 2 H+ + Diphosphate | cytosol | 6.3.5.2 | WP_013790487.1 or WP_013791200.1 | -
OMPDC: Orotidine-5'-phosphate decarboxylase | H+ + Orotidine 5'-phosphate -> CO2 + UMP | cytosol | 4.1.1.23 | WP_013791206.1 | -
PRASCSi: Phosphoribosylaminoimidazolesuccinocarboxamide synthase | 5-amino-1-(5-phospho-D-ribosyl)imidazole-4-carboxylate + L-Aspartate + ATP -> (S)-2-[5-Amino-1-(5-phospho-D-ribosyl)imidazole-4-carboxamido]succinate + ADP + H+ + Phosphate | cytosol | 6.3.2.6 | WP_013790654.1 | -

Genes: WP_013791417.1, WP_013793178.1, WP_013793096.1, WP_013789441.1, WP_013792500.1, WP_013790956.1, WP_013789440.1, WP_013790447.1, WP_013790610.1, WP_013790148.1, WP_013792154.1, WP_013791200.1, WP_013790487.1, WP_013790486.1, WP_013792942.1, WP_013791206.1, WP_013789318.1, WP_013793097.1, WP_013790611.1, WP_013790654.1, WP_013790502.1